Organism: Hymenobacter rigui. Proteins placed by automatic annotation (unreviewed entries).

Sub-pathway: L-serine from 3-phospho-D-glycerate
Step 1 of 3: phosphoglycerate dehydrogenase (EC 1.1.1.95); 2-oxoglutarate reductase (EC 1.1.1.399). Genes: EI291_17690 (A0A428KKC2)
  (2R)-3-phosphoglycerate + NAD(+) = 3-phosphooxypyruvate + NADH + H(+) [RHEA:12641]
  (R)-2-hydroxyglutarate + NAD(+) = 2-oxoglutarate + NADH + H(+) [RHEA:49612]
Step 2 of 3: phosphoserine transaminase (EC 2.6.1.52). Genes: EI291_19495 (A0A428KFB3)
  O-phospho-L-serine + 2-oxoglutarate = 3-phosphooxypyruvate + L-glutamate [RHEA:14329]
  4-(phosphooxy)-L-threonine + 2-oxoglutarate = (R)-3-hydroxy-2-oxo-4-phosphooxybutanoate + L-glutamate [RHEA:16573]

Pathway: L-serine biosynthesis (amino-acid biosynthesis) in Hymenobacter rigui.
